Protein biosynthesis > organelle machinery > mitochondrial ribosome > large ribosomal subunit proteome > component mtRPL30
Saccharum spontaneum, MapMan bin assignment (PLAZA 5.0)

Identifier: 17.7.1.1.27
Parent bin: Protein biosynthesis > organelle machinery > mitochondrial ribosome > large ribosomal subunit proteome

Genes assigned to this bin (3):
- Sspon.01G0047990-1P
- Sspon.01G0047990-2D
- Sspon.01G0047990-1B
